SRR22360831_bin.6 (ParkinsonLab/Chicken_microbiome): ethanolamine utilization
Organism: Candidatus Gallimonas intestinigallinarum
19 reactions and 5 genes.

reaction | equation | compartment | EC | gene rule | PMID
acetyl-CoA:phosphate acetyltransferase | Acetyl-CoA + Phosphate <-> CoA + Acetylphosphate | cytosol | 2.3.1.8 | k141_65244_3004_2018 | -
ATP:acetate phosphotransferase | ATP + Acetate <-> ADP + Acetylphosphate | cytosol | 2.7.2.1 | k141_65244_1991_801 | -
Ethanol:NAD+ oxidoreductase | NAD + Ethanol <-> H+ + NADH + Acetaldehyde | cytosol | 1.1.1.1 | k141_96512_1487_348 | -
Glycerol:NAD+ oxidoreductase | NAD + Glycerol <-> H+ + NADH + D-Glyceraldehyde | cytosol | 1.1.1.21, 1.1.1.139 | k141_111667_5526_4591 or k141_12864_665_1627 or k141_96512_1487_348 | -
Retinol:NAD+ oxidoreductase | NAD + Retinol <-> H+ + NADH + Retinal | cytosol | 1.1.1.1 | k141_96512_1487_348 | -
Propane-1,3-diol:NAD+ 1-oxidoreductase | H+ + NADH + Propanal <-> NAD + Optal | cytosol | 1.1.1.202 | k141_96512_1487_348 | -
Phenylethylalcohol:NAD+ oxidoreductase | NAD + 2-phenylethanol <-> H+ + NADH + alpha-Tolualdehyde | cytosol | 1.1.1.1 | k141_96512_1487_348 | -
4-Hydroxyphenylethanol:NAD+ oxidoreductase | NAD + Tyrosol <-> H+ + NADH + 4-Hydroxyphenylacetaldehyde | cytosol | 1.1.1.1 | k141_96512_1487_348 | -
rxn03282 | NAD + 5beta-Cholestane-3alpha,7alpha,26-triol <-> H+ + NADH + 3alpha,7alpha-Dihydroxy-5beta-cholestan-26-al | cytosol | 1.1.1.1 | k141_96512_1487_348 | -
3,4-Dihydroxyphenylethyleneglycol:NAD+ oxidoreductase | NAD + 3,4-Dihydroxyphenylethyleneglycol <-> H+ + NADH + 3,4-Dihydroxymandelaldehyde | cytosol | 1.1.1.1 | k141_96512_1487_348 | -
3-Methylbutanol:NAD(P) oxidoreductase | NAD + Isoamyl alcohol <-> H+ + NADH + 3-Methylbutanal | cytosol | 1.1.1.1 | k141_96512_1487_348 | -
1-hydroxymethylnaphthalene:NAD+ oxidoreductase | NAD + 1-Naphthalenemethanol <-> H+ + NADH + 1-Naphthaldehyde | cytosol | 1.1.1.1 | k141_96512_1487_348 | -
(2-naphthyl)methanol:NAD+ oxidoreductase | NAD + (2-Naphthyl)methanol <-> H+ + NADH + 2-Naphthaldehyde | cytosol | 1.1.1.1 | k141_96512_1487_348 | -
Trichloroethanol:NAD+ oxidoreductase | H+ + NADH + Chloral hydrate -> H2O + NAD + Trichloroethanol | cytosol | 1.1.1.1 | k141_96512_1487_348 | -
alcophosphamide:NAD+ oxidoreductase | H+ + NADH + Aldophosphamide <-> NAD + Alcophosphamide | cytosol | 1.1.1.1 | k141_96512_1487_348 | -
2-phenyl-1,3-propanediol monocarbamate:NAD+ oxidoreductase | NAD + 2-Phenyl-1,3-propanediol monocarbamate <-> H+ + NADH + 3-Carbamoyl-2-phenylpropionaldehyde | cytosol | 1.1.1.1 | k141_96512_1487_348 | -
4-hydroxy-5-phenyltetrahydro-1,3-oxazin-2-one:NAD+ oxidoreductase | NAD + 4-Hydroxy-5-phenyltetrahydro-1,3-oxazin-2-one <-> H+ + NADH + 5-Phenyl-1,3-oxazinane-2,4-dione | cytosol | 1.1.1.1 | k141_96512_1487_348 | -
trans-3-Chloro-2-propene-1-ol:NAD+ oxidoreductase | NAD + trans-3-Chloro-2-propene-1-ol <-> H+ + NADH + 3-Chloroallyl aldehyde | cytosol | 1.1.1.1 | k141_96512_1487_348 | -
cis-3-Chloro-2-propene-1-ol:NAD+ oxidoreductase | NAD + cis-3-Chloro-2-propene-1-ol <-> H+ + NADH + cis-3-Chloroallyl aldehyde | cytosol | 1.1.1.1 | k141_96512_1487_348 | -